A KEGG organism pathway
Organism: Theileria equi (Eukaryotes > Protists > Alveolates > Apicomplexans)
Derived from the reference map by orthology, which does not show that the pathway is active here.

## Reactions
Glycine <=> L-Serine. 5,10-Methylenetetrahydrofolate + Glycine + H2O <=> Tetrahydrofolate + L-Serine (R00945, EC 2.1.2.1). Catalysed by glycine hydroxymethyltransferase: BEWA_030580.
Dihydrolipoylprotein => Lipoylprotein. Dihydrolipoylprotein + NAD+ <=> Lipoylprotein + NADH + H+ (R03815, EC 1.8.1.4). Catalysed by dihydrolipoyl dehydrogenase: BEWA_016060.
2-Phospho-D-glycerate <=> 3-Phospho-D-glycerate (R01518, EC 5.4.2.11). Catalysed by 2,3-bisphosphoglycerate-dependent phosphoglycerate mutase: BEWA_009500.

The pathway described above: Glycine, serine and threonine metabolism - Theileria equi
KEGG pathway beq00260
Class: Metabolism > Amino acid metabolism
